Organism: Kutzneria viridogrisea DSM 43870. Proteins placed by automatic annotation (unreviewed entries).

Sub-pathway: (S)-tetrahydrodipicolinate from L-aspartate
Step 1 of 4: aspartate kinase (EC 2.7.2.4). Genes: KALB_438 (W5VZC1), KALB_269 (W5VZF7)
  L-aspartate + ATP = 4-phospho-L-aspartate + ADP [RHEA:23776]
Step 3 of 4: 4-hydroxy-tetrahydrodipicolinate synthase (EC 4.3.3.7). Genes: dapA (KALB_6023, W5WDX5), dapA (KALB_6419, W5WEZ6), dapA (KALB_7179, W5WIV1)
  L-aspartate 4-semialdehyde + pyruvate = (2S,4S)-4-hydroxy-2,3,4,5-tetrahydrodipicolinate + H2O + H(+) [RHEA:34171]
Step 4 of 4: 4-hydroxy-tetrahydrodipicolinate reductase (EC 1.17.1.8). Genes: dapB (KALB_7191, W5WH72)
  (S)-2,3,4,5-tetrahydrodipicolinate + NADP(+) + H2O = (2S,4S)-4-hydroxy-2,3,4,5-tetrahydrodipicolinate + NADPH + H(+) [RHEA:35331]
  (S)-2,3,4,5-tetrahydrodipicolinate + NAD(+) + H2O = (2S,4S)-4-hydroxy-2,3,4,5-tetrahydrodipicolinate + NADH + H(+) [RHEA:35323]

Sub-pathway: LL-2,6-diaminopimelate from (S)-tetrahydrodipicolinate (succinylase route)
Step 1 of 3: 2,3,4,5-tetrahydropyridine-2,6-dicarboxylate N-succinyltransferase (EC 2.3.1.117). Genes: dapD (KALB_938, W5W0F7)
  (S)-2,3,4,5-tetrahydrodipicolinate + succinyl-CoA + H2O = (S)-2-succinylamino-6-oxoheptanedioate + CoA [RHEA:17325]

Sub-pathway: DL-2,6-diaminopimelate from LL-2,6-diaminopimelate
Step 1 of 1: diaminopimelate epimerase (EC 5.1.1.7). Genes: dapF (KALB_6664, W5WFP1)
  (2S,6S)-2,6-diaminopimelate = meso-2,6-diaminopimelate [RHEA:15393]

Sub-pathway: L-lysine from DL-2,6-diaminopimelate
Step 1 of 1: diaminopimelate decarboxylase (EC 4.1.1.20). Genes: lysA (KALB_7630, W5WJD3), lysA (KALB_8494, W5WM44)
  meso-2,6-diaminopimelate + H(+) = L-lysine + CO2 [RHEA:15101]

Pathway: L-lysine biosynthesis via DAP pathway (amino-acid biosynthesis) in Kutzneria viridogrisea DSM 43870.
